One subsystem of 1871336.13 (emmamglass/ProbioticsAndWomensHealth), a genome-scale metabolic model of Criibacterium bergeronii: 7 reactions and 10 genes.
The model file names no subsystems; reactions are grouped by the subsystem or pathway that their identifiers have in BiGG, VMH, KEGG or MetaCyc, so a group may be only a fragment of its pathway.
Gene identifiers with a prefix, such as cdy:F3K33_03985, appear to be sequence matches in KEGG and can belong to other species.

1. D-Glyceraldehyde:Nad+ Oxidoreductase, EC 1.2.1.3
   D-Glyceraldehyde + H2O + NAD → Glycerate + NADH + 2 H+  (cytosol)
   Genes: cdy:F3K33_03985

2. Monoacylglycerol Acylhydrolase, EC 3.1.1.23, 3.1.1.79
   Glyceride + H2O ⇌ Carboxylic acid + H+ + Glycerol  (cytosol)
   Genes: gaa:HX109_14455 or ddh:Desde_0378

3. ATP:glycerol 3-phosphotransferase, EC 2.7.1.30
   Glycerol + ATP ⇌ ADP + H+ + Glycerol-3-phosphate  (cytosol)
   Genes: cbol:CGC65_10565

4. ATP:1,2-diacylglycerol 3-phosphotransferase, EC 2.7.1.107
   1,2-Diacyl-sn-glycerol + ATP ⇌ ADP + H+ + 1,2-diacyl-sn-glycerol 3-phosphate  (cytosol)
   Genes: apr:Apre_0330 or tfr:BR63_00935

5. Diglucosyl diacylglycerol synthase, EC 2.4.1.-, 2.4.1.315
   Glcbeta1->3acyl2Gro + UDP-glucose ⇌ Diglucosyl-diacylglycerol + UDP  (cytosol)
   Genes: cst:CLOST_2388 or ccel:CCDG5_0987

6. Phosphatidylglycerol:Membrane-Derived-Oligosaccharide-D-Glucose Glycerophosphotransferase, EC 2.7.8.20
   Phosphatidylglycerol + Diglucosyl-diacylglycerol ⇌ Glycerophosphoglycoglycerolipid + 1,2-Diacyl-sn-glycerol  (cytosol)
   Genes: baci:B1NLA3E_15830 or kur:ASO14_145

7. UDPglucose:1,2-diacylglycerol 3-D-glucosyltransferase, EC 2.4.1.157, 2.4.1.336
   UDP-glucose + 1,2-Diacyl-sn-glycerol ⇌ Glcbeta1->3acyl2Gro + UDP  (cytosol)
   Genes: cst:CLOST_2388 or ccel:CCDG5_0987

Genes: cdy:F3K33_03985, apr:Apre_0330, tfr:BR63_00935, cbol:CGC65_10565, cst:CLOST_2388, ccel:CCDG5_0987, gaa:HX109_14455, ddh:Desde_0378, baci:B1NLA3E_15830, kur:ASO14_145

Subsystem: Glycerolipid metabolism